Spermidine biosynthesis in Actinomadura mexicana

Class: Amine and polyamine biosynthesis. Proteins placed by automatic annotation (unreviewed entries).

Sub-pathway: spermidine from putrescine
Step 1 of 1: spermidine synthase (EC 2.5.1.16). Genes: speE (SAMN06265355_103521, A0A238X0C6)
  S-adenosyl 3-(methylsulfanyl)propylamine + putrescine = S-methyl-5'-thioadenosine + spermidine + H(+) [RHEA:12721]
